# Glycerolipid metabolism - Marinobacterium iners
KEGG pathway mgeo00561
Organism: Marinobacterium iners (Prokaryotes > Bacteria > other Gammaproteobacteria > Marinobacterium)
Genes are placed on KEGG's reference pathway by orthology. The organism may not use every step.
Class: Metabolism > Lipid metabolism

Reactions
1-Acyl-sn-glycerol 3-phosphate => Phosphatidate. Phosphatidate + CoA <=> 1-Acyl-sn-glycerol 3-phosphate + Acyl-CoA (R02241, EC 2.3.1.51). Catalysed by 1-acyl-sn-glycerol-3-phosphate acyltransferase: CFI10_01385.
Acyl phosphate + sn-Glycerol 3-phosphate => 1-Acyl-sn-glycerol 3-phosphate. Acyl phosphate + sn-Glycerol 3-phosphate <=> 1-Acyl-sn-glycerol 3-phosphate + Orthophosphate (R12241, EC 2.3.1.275). Catalysed by acyl phosphate:glycerol-3-phosphate acyltransferase: plsY (CFI10_03050).
1,2-Diacyl-sn-glycerol => Phosphatidate. ATP + 1,2-Diacyl-sn-glycerol <=> ADP + Phosphatidate (R02240, EC 2.7.1.107). Catalysed by diacylglycerol kinase (ATP): CFI10_11105.
D-Glyceraldehyde <=> D-Glycerate. D-Glyceraldehyde + NAD+ + H2O <=> D-Glycerate + NADH + H+ (R01752, EC 1.2.1.3). Catalysed by aldehyde dehydrogenase (NAD+): CFI10_08090.
D-Glycerate => 3-Phospho-D-glycerate. ATP + D-Glycerate <=> ADP + 3-Phospho-D-glycerate (R01514, EC 2.7.1.31). Catalysed by D-glycerate 3-kinase: CFI10_15105.
Glycerol <=> D-Glyceraldehyde. Glycerol + NADP+ <=> D-Glyceraldehyde + NADPH + H+ (R01041, EC 1.1.1.2). Catalysed by alcohol dehydrogenase (NADP+): CFI10_06120.
Acyl-[acyl-carrier protein] => Acyl phosphate. Acyl-[acyl-carrier protein] + Orthophosphate <=> Acyl phosphate + Acyl-carrier protein (R12240, EC 2.3.1.274). Catalysed by phosphate acyltransferase: CFI10_09715.
